One subsystem of EMBL GEMs Enterococcus columbae DSM 7374 ATCC 51263, a genome-scale metabolic model of Enterococcus columbae DSM 7374 ATCC 51263: 3 reactions and 1 gene.
The model file names no subsystems; reactions are grouped by the subsystem or pathway that their identifiers have in BiGG, VMH, KEGG or MetaCyc, so a group may be only a fragment of its pathway.

reaction | equation | compartment | EC | gene rule | PMID
Butyrate kinase | ATP + Butyrate (n-C4:0) -> ADP + Butanoyl phosphate | cytosol | 2.7.2.7 | - | -
Phosphate butyryltransferase | Butanoyl-CoA + Phosphate <-> CoA + Butanoyl phosphate | cytosol | 2.3.1.19 | WP_016182238.1 | -
HCO3 equilibration reaction | CO2 + H2O <-> H+ + Bicarbonate | cytosol | 4.2.1.1 | none (spontaneous) | -

Subsystem: Butanoate metabolism